Malonyl-CoA biosynthesis in Flavobacterium defluvii

Class: Lipid metabolism. Proteins placed by automatic annotation (unreviewed entries).

Sub-pathway: malonyl-CoA from acetyl-CoA
Step 1 of 1: biotin carboxylase (EC 6.3.4.14). Genes: SAMN05443663_103426 (A0A1M5LPD3)
  N(6)-biotinyl-L-lysyl-[protein] + hydrogencarbonate + ATP = N(6)-carboxybiotinyl-L-lysyl-[protein] + ADP + phosphate + H(+) [RHEA:13501]
Step 1 of 1: acetyl-CoA carboxytransferase (EC 2.1.3.15). Genes: accD (SAMN05443663_101464, A0A1M5FGC9), accA (SAMN05443663_10415, A0A1M5MVX8)
  N(6)-carboxybiotinyl-L-lysyl-[protein] + acetyl-CoA = N(6)-biotinyl-L-lysyl-[protein] + malonyl-CoA [RHEA:54728]
